Organism: Neohortaea acidophila. Proteins placed by automatic annotation (unreviewed entries).

Sub-pathway: L-glutamate from L-proline
Step 2 of 2: L-glutamate gamma-semialdehyde dehydrogenase (EC 1.2.1.88). Genes: BDY17DRAFT_309558 (A0A6A6PXQ6), BDY17DRAFT_246345 (A0A6A6Q0S6)
  L-glutamate 5-semialdehyde + NAD(+) + H2O = L-glutamate + NADH + 2 H(+) [RHEA:30235]

Pathway: L-proline degradation into L-glutamate (amino-acid degradation) in Neohortaea acidophila.
